Lysine biosynthesis in Desulfopila aestuarii DSM 18488
Subsystem of EMBL GEMs Desulfopila aestuarii DSM 18488, a genome-scale metabolic model of Desulfopila aestuarii DSM 18488. It holds 3 reactions and 1 gene.
The model file names no subsystems; reactions are grouped by the subsystem or pathway that their identifiers have in BiGG, VMH, KEGG or MetaCyc, so a group may be only a fragment of its pathway.

reaction | equation | compartment | EC | gene rule | PMID
THPAT: L-2,3,4,5-tetrahydrodipicolinate N2-acetyltransferase | Acetyl-CoA + H2O + 2,3,4,5-Tetrahydrodipicolinate => CoA + N-Acetyl-L-2-amino-6-oxopimelate | cytosol | 2.3.1.89 | - | -
ADAPAT: E N-acetyl-L,L-diaminopimelate aminotransferase | L-Glutamate + N-Acetyl-L-2-amino-6-oxopimelate <=> 2-Oxoglutarate + N6-Acetyl-LL-2,6-diaminoheptanedioate | cytosol | 2.6.1.- | WP_073611696.1 | -
DAPDA: N-acetyl-L,L-diaminopimelate deacetylase | H2O + N6-Acetyl-LL-2,6-diaminoheptanedioate <=> LL-2,6-Diaminoheptanedioate + Acetate | cytosol | 3.5.1.47 | - | -